L-phenylalanine degradation in Sphingomonas jinjuensis

Class: Amino-acid degradation. Proteins placed by automatic annotation (unreviewed entries).

Sub-pathway: acetoacetate and fumarate from L-phenylalanine
Step 1 of 6: phenylalanine 4-monooxygenase (EC 1.14.16.1). Genes: GGQ80_001654 (A0A840FIG4)
  (6R)-L-erythro-5,6,7,8-tetrahydrobiopterin + L-phenylalanine + O2 = (4aS,6R)-4a-hydroxy-L-erythro-5,6,7,8-tetrahydrobiopterin + L-tyrosine [RHEA:20273]
